Transport, extracellular in Lihuaxuella thermophila DSM 46701
Subsystem of EMBL GEMs Lihuaxuella thermophila DSM 46701, a genome-scale metabolic model of Lihuaxuella thermophila DSM 46701. It holds 42 reactions and 24 genes.
The model file names no subsystems; reactions are grouped by the subsystem or pathway that their identifiers have in BiGG, VMH, KEGG or MetaCyc, so a group may be only a fragment of its pathway.

- 4-Aminobutanoate [extracellular space] + H+ [extracellular space] <-> 4-Aminobutanoate [cytosol] + H+ [cytosol]. 4 aminobutyrate reversible transport in via proton symport, encoded by WP_089967522.1.
- Acetoacetate [extracellular space] + H+ [extracellular space] <-> Acetoacetate [cytosol] + H+ [cytosol]. Acetoacetate transport via proton symport, encoded by WP_089969852.1.
- Acetaldehyde [extracellular space] <-> Acetaldehyde [cytosol]. Acetaldehyde reversible transport, spontaneous (no gene).
- L-Alanine [extracellular space] + H+ [extracellular space] <-> L-Alanine [cytosol] + H+ [cytosol]. L alanine reversible transport via proton symport, encoded by WP_089967765.1 or WP_089971010.1.
- D Arabinose [extracellular space] <-> D Arabinose [cytosol]. D arabinose reversible transport, no gene assigned.
- L-Arginine [extracellular space] + H+ [extracellular space] -> L-Arginine [cytosol] + H+ [cytosol]. L arganine reversible transport via proton symport, encoded by WP_089967443.1 or WP_089971061.1 or WP_089972287.1.
- L-Aspartate [extracellular space] + 2 H+ [extracellular space] -> L-Aspartate [cytosol] + 2 H+ [cytosol]. Aspartate transport via proton symport (2 H), encoded by WP_089965554.1.
- Butyrate (n-C4:0) [extracellular space] + H+ [extracellular space] <-> Butyrate (n-C4:0) [cytosol] + H+ [cytosol]. Butyrate transport via proton symport, reversible, encoded by WP_089969852.1.
- Benzoate [extracellular space] <-> Benzoate [cytosol]. Benzoate transport (diffusion), spontaneous (no gene).
- 1,5-Diaminopentane [cytosol] + H+ [extracellular space] + L-Lysine [extracellular space] -> H+ [cytosol] + L-Lysine [cytosol] + 1,5-Diaminopentane [extracellular space]. Lysine/Cadaverine antiporter, no gene assigned.
- Choline [extracellular space] + H+ [extracellular space] <-> Choline [cytosol] + H+ [cytosol]. Choline transport via proton symport, no gene assigned.
- CO2 [extracellular space] <-> CO2 [cytosol]. CO2 transporter via diffusion, spontaneous (no gene).
- H+ [extracellular space] + D-Lactate [extracellular space] <-> H+ [cytosol] + D-Lactate [cytosol]. D lactate transport via proton symport, encoded by WP_089968106.1.
- Ethanolamine [extracellular space] <-> Ethanolamine [cytosol]. Ethanolamine transport via diffusion  extracellular, no gene assigned.
- Fumarate [extracellular space] + 2 H+ [extracellular space] -> Fumarate [cytosol] + 2 H+ [cytosol]. Fumarate transport via proton symport (2 H), encoded by WP_089965554.1.
- D-Glyceraldehyde [extracellular space] <-> D-Glyceraldehyde [cytosol]. Glyceraldehyde facilitated diffusion, encoded by WP_089973346.1.
- Glycolate [extracellular space] + H+ [extracellular space] <-> Glycolate [cytosol] + H+ [cytosol]. Glycolate transport via proton symport, reversible, encoded by WP_089968106.1.
- Glycerol [cytosol] <-> Glycerol [extracellular space]. Glycerol transport via channel, encoded by WP_089973346.1.
- Glycine [extracellular space] + H+ [extracellular space] <-> Glycine [cytosol] + H+ [cytosol]. Glycine reversible transport via proton symport, encoded by WP_089967522.1.
- Reduced glutathione [extracellular space] -> Reduced glutathione [cytosol]. Glutathione transport, no gene assigned.
- Guanine [extracellular space] + H+ [extracellular space] -> Guanine [cytosol] + H+ [cytosol]. Guanine reversible transport via proton symport, encoded by WP_089965726.1 or WP_089969769.1.
- H2O [extracellular space] <-> H2O [cytosol]. H2O transport via diffusion, spontaneous (no gene).
- Hydrogen sulfide [extracellular space] <-> Hydrogen sulfide [cytosol]. H2St, spontaneous (no gene).
- H+ [extracellular space] + Hypoxanthine [extracellular space] -> H+ [cytosol] + Hypoxanthine [cytosol]. Hypoxanthine reversible transport via proton symport, encoded by WP_089965726.1 or WP_089969769.1.
- H+ [extracellular space] + L-Lactate [extracellular space] <-> H+ [cytosol] + L-Lactate [cytosol]. L lactate reversible transport via proton symport, encoded by WP_089968106.1.
- H+ [extracellular space] + L-Lysine [extracellular space] -> H+ [cytosol] + L-Lysine [cytosol]. L lysine reversible transport via proton symport, encoded by WP_089969512.1.
- 2 H+ [extracellular space] + L-Malate [extracellular space] -> 2 H+ [cytosol] + L-Malate [cytosol]. Malate transport via proton symport (2 H), encoded by WP_089965554.1.
- 2 Sodium [cytosol] + 3 H+ [extracellular space] -> 3 H+ [cytosol] + 2 Sodium [extracellular space]. Sodium proton antiporter (H:NA is 1.5), no gene assigned.
- Ammonium [extracellular space] <-> Ammonium [cytosol]. Ammonia reversible transport, encoded by WP_089970087.1 (can also be spontaneous).
- Nitric oxide [extracellular space] <-> Nitric oxide [cytosol]. NO transport (diffusion), no gene assigned.
- O2 [extracellular space] <-> O2 [cytosol]. O2 transport  diffusion, spontaneous (no gene).
- H+ [extracellular space] + Phosphate [extracellular space] <-> H+ [cytosol] + Phosphate [cytosol]. Phosphate reversible transport via symport, encoded by WP_089964338.1.
- H+ [extracellular space] + (R)-Pantothenate [extracellular space] <-> H+ [cytosol] + (R)-Pantothenate [cytosol]. Pantothenate reversible transport via proton symport, encoded by WP_089972581.1.
- H+ [extracellular space] + L-Proline [extracellular space] <-> H+ [cytosol] + L-Proline [cytosol]. L proline reversible transport via proton symport, encoded by WP_089968625.1 or WP_089969249.1.
- Sodium [extracellular space] + L-Proline [extracellular space] -> Sodium [cytosol] + L-Proline [cytosol]. Na+/Proline-L symporter, encoded by WP_089966955.1.
- Ornithine [cytosol] + Putrescine [extracellular space] <-> Putrescine [cytosol] + Ornithine [extracellular space]. Putrescine/ornithine antiporter, encoded by WP_089965973.1 or WP_089970723.1.
- H+ [extracellular space] + Putrescine [extracellular space] -> H+ [cytosol] + Putrescine [cytosol]. Putrescine transport in via proton symport, reversible, encoded by WP_089965973.1.
- 2 Sodium [extracellular space] + Sulfate [extracellular space] -> 2 Sodium [cytosol] + Sulfate [cytosol]. SO4t4 2, encoded by WP_089965898.1.
- Spermidine [cytosol] + H+ [extracellular space] -> H+ [cytosol] + Spermidine [extracellular space]. Spermidine transport out via proton antiport, encoded by WP_089968041.1.
- 2 H+ [extracellular space] + Succinate [extracellular space] -> 2 H+ [cytosol] + Succinate [cytosol]. Succinate transport via proton symport (2 H), encoded by WP_089965554.1.
- H+ [extracellular space] + Succinate [extracellular space] <-> H+ [cytosol] + Succinate [cytosol]. Succinate transport via proton symport, encoded by WP_089964495.1.
- Urea [extracellular space] <-> Urea [cytosol]. Urea transport via facilitate diffusion, encoded by WP_089973346.1.

Genes: WP_089967522.1, WP_089969852.1, WP_089967765.1, WP_089971010.1, WP_089967443.1, WP_089971061.1, WP_089972287.1, WP_089965554.1, WP_089968106.1, WP_089973346.1, WP_089965726.1, WP_089969769.1, WP_089969512.1, WP_089970087.1, WP_089964338.1, WP_089972581.1, WP_089968625.1, WP_089969249.1, WP_089966955.1, WP_089965973.1, WP_089970723.1, WP_089965898.1, WP_089968041.1, WP_089964495.1